Organism: Mus musculus (translated from human by orthology)

Regulation collected from pathway and interaction resources:
1. Binding partners, no direction known: Spcs2 [HPRD, SPIKE; PMID 16169070, 17145710]

Target: Tefm
Identifier: Q5SSK3
Protein name: Transcription elongation factor, mitochondrial